Organism: Zea mays Il14H
Source: MaizeGDB_E2P2_Il14H E2P2 pathway table (computationally predicted pathway/genome database)

Steps:
1. L-isoleucine + 2-oxoglutarate => L-glutamate + (3S)-3-methyl-2-oxopentanoate (EC 2.6.1.42)
   enzyme: branched-chain-amino-acid transaminase, encoded by Zm00028ab009760, Zm00028ab017840, Zm00028ab022890, Zm00028ab075130, Zm00028ab200570, Zm00028ab414860
2. (3S)-3-methyl-2-oxopentanoate + NAD+ + coenzyme A <=> 2-methylbutanoyl-CoA + NADH + CO2 (EC 1.2.1.25)
   no enzyme is linked to this step in the database
3. 2-methylbutanoyl-CoA + an oxidized electron-transfer flavoprotein + H+ => (E)-2-methylcrotonoyl-CoA + a reduced electron-transfer flavoprotein (EC 1.3.8.5)
   no enzyme is linked to this step in the database
4. (E)-2-methylcrotonoyl-CoA + H2O => (2S,3S)-3-hydroxy-2-methylbutanoyl-CoA (EC 4.2.1.17)
   enzyme: enoyl-CoA hydratase, encoded by Zm00028ab023020, Zm00028ab118420, Zm00028ab157050, Zm00028ab209390, Zm00028ab244470, Zm00028ab244480, Zm00028ab256530, Zm00028ab293420, Zm00028ab326680, Zm00028ab349490, Zm00028ab420510
5. NAD+ + (2S,3S)-3-hydroxy-2-methylbutanoyl-CoA => H+ + NADH + 2-methylacetoacetyl-CoA (EC 1.1.1.178)
   no enzyme is linked to this step in the database
6. 2-methylacetoacetyl-CoA + coenzyme A <=> propanoyl-CoA + acetyl-CoA (EC 2.3.1.16)
   enzyme: acetyl-CoA C-acyltransferase, encoded by Zm00028ab060210, Zm00028ab094870, Zm00028ab180690, Zm00028ab228570, Zm00028ab266340, Zm00028ab276330

Genes (23): Zm00028ab009760, Zm00028ab017840, Zm00028ab022890, Zm00028ab075130, Zm00028ab200570, Zm00028ab414860, Zm00028ab023020, Zm00028ab118420, Zm00028ab157050, Zm00028ab209390, Zm00028ab244470, Zm00028ab244480, Zm00028ab256530, Zm00028ab293420, Zm00028ab326680, Zm00028ab349490, Zm00028ab420510, Zm00028ab060210, Zm00028ab094870, Zm00028ab180690, Zm00028ab228570, Zm00028ab266340, Zm00028ab276330

This is the pathway L-isoleucine degradation I

Identifier: ILEUDEG-PWY
Pathway class: L-isoleucine Degradation
Linked pathways: propanoyl-CoA -> propanoyl CoA degradation I
Evidence in the reference record: computational

Summary (from the reference record of this pathway):
In plants the branched-chain amino acids, leucine, isoleucine and valine, can be broken down. The end products of the catabolic pathways, acetyl-CoA, propionyl-CoA and acetoacetate, enter the TCA cycle to generate energy. The branched-chain amino acids promote their own degradations, but only during seed germination, senescence, or under sugar starvation. It suggests the degradation pathways provide alternative carbon sources for the plant during severe conditions. In addition, the branched-chain amino acids and their derived alpha-keto acids are cytotoxic. Thus the degradation pathways may be an important detoxification mechanism to prevent their build-up. Degradation of the three branched-chain amino acids shares the same enzymes for the initial steps. All the Arabidopsis enzymes for leucine degradation have been detected in mitochondria [PMID 14764908], suggesting a mitochondrial location of the pathway. A few later step enzymes for isoleucine and valine degradation were not detected in this organelle. Rather, they were found in peroxisomes. It is possible that the degradation of isoleucine and valine spans mitochondria and peroxisomes in Arabidopsis [PMID 14764908]. In some other plants including mung bean and sunflower, isolated peroxisomes can convert labeled branched-chain amino acids to propionyl- and acetyl-CoAs. It indicates peroxisomes could be the sole location of branched-chain amino acid degradation pathways in certain species [PMID 16666252, 16667190].
